Organism: Achromobacter pestifer. Proteins placed by automatic annotation (unreviewed entries).

Member: glycine hydroxymethyltransferase (EC 2.1.2.1). Genes: glyA2 (LMG3431_00889, A0A6S6YN17), glyA (LMG3431_05366, A0A6S7A0S7), glyA (FOC84_09170, A0A7D4HWK6), glyA (FOC84_16975, A0A7D4I0T4)
  (6R)-5,10-methylene-5,6,7,8-tetrahydrofolate + glycine + H2O = (6S)-5,6,7,8-tetrahydrofolate + L-serine [RHEA:15481]
Member: methylenetetrahydrofolate reductase (NADH) (EC 1.5.1.54); methylenetetrahydrofolate reductase [NAD(P)H] (EC 1.5.1.20). Genes: LMG3431_00076 (A0A6S6YID2), metF (LMG3431_04749, A0A6S6ZN12), metF (FOC84_14060, A0A7D4DXL9)
  (6S)-5-methyl-5,6,7,8-tetrahydrofolate + NAD(+) = (6R)-5,10-methylene-5,6,7,8-tetrahydrofolate + NADH + H(+) [RHEA:19821]
Member: methylenetetrahydrofolate dehydrogenase (NADP(+)) (EC 1.5.1.5); methenyltetrahydrofolate cyclohydrolase (EC 3.5.4.9). Genes: folD (LMG3431_01182, A0A6S6ZNQ2), folD (FOC84_32205, A0A7D4EBF0)
  (6R)-5,10-methylene-5,6,7,8-tetrahydrofolate + NADP(+) = (6R)-5,10-methenyltetrahydrofolate + NADPH [RHEA:22812]
  (6R)-5,10-methenyltetrahydrofolate + H2O = (6R)-10-formyltetrahydrofolate + H(+) [RHEA:23700]

Pathway: tetrahydrofolate interconversion (one-carbon metabolism) in Achromobacter pestifer.
